A KEGG organism pathway
Organism: Salinibacterium sp. dk2585 (Prokaryotes > Bacteria > Actinomycetota > Salinibacterium)
Derived from the reference map by orthology, which does not show that the pathway is active here.

[Reaction sequence 1 (genes listed for only part of it)]
1) GTP => Formamidopyrimidine nucleoside triphosphate. GTP + H2O <=> Formamidopyrimidine nucleoside triphosphate (R00428, EC 3.5.4.16). Catalysed by GTP cyclohydrolase IA: FVA74_02335.
2) Formamidopyrimidine nucleoside triphosphate => 2,5-Diaminopyrimidine nucleoside triphosphate. Formamidopyrimidine nucleoside triphosphate + H2O <=> 2,5-Diaminopyrimidine nucleoside triphosphate + Formate (R05046, EC 3.5.4.16). Catalysed by GTP cyclohydrolase IA: FVA74_02335.
3) 2,5-Diaminopyrimidine nucleoside triphosphate <=> 2,5-Diamino-6-(5'-triphosphoryl-3',4'-trihydroxy-2'-oxopentyl)-amino-4-oxopyrimidine (R05048, EC 3.5.4.16). Catalysed by GTP cyclohydrolase IA: FVA74_02335.
4) 2,5-Diamino-6-(5'-triphosphoryl-3',4'-trihydroxy-2'-oxopentyl)-amino-4-oxopyrimidine => 7,8-Dihydroneopterin 3'-triphosphate. 7,8-Dihydroneopterin 3'-triphosphate + H2O <=> 2,5-Diamino-6-(5'-triphosphoryl-3',4'-trihydroxy-2'-oxopentyl)-amino-4-oxopyrimidine (R04639, EC 3.5.4.16). Catalysed by GTP cyclohydrolase IA: FVA74_02335.
5) 7,8-Dihydroneopterin 3'-triphosphate => Dihydroneopterin phosphate. Reaction R04638. No gene is listed for this step.
6) Dihydroneopterin phosphate => 7,8-Dihydroneopterin. Reaction R04621. No gene is listed for this step.
Alternative to steps 5-6: 7,8-Dihydroneopterin 3'-triphosphate => 7,8-Dihydroneopterin. 7,8-Dihydroneopterin 3'-triphosphate + 3 H2O <=> 7,8-Dihydroneopterin + 3 Orthophosphate (R04620, EC 3.1.3.1). Catalysed by alkaline phosphatase: FVA74_00655.
7) 7,8-Dihydroneopterin => 6-(Hydroxymethyl)-7,8-dihydropterin. 7,8-Dihydroneopterin <=> Glycolaldehyde + 6-(Hydroxymethyl)-7,8-dihydropterin (R03504, EC 4.1.2.25). Catalysed by 7,8-dihydroneopterin aldolase/epimerase/oxygenase: folB (FVA74_02345).
8) 6-(Hydroxymethyl)-7,8-dihydropterin => 6-Hydroxymethyl-7,8-dihydropterin diphosphate. ATP + 6-(Hydroxymethyl)-7,8-dihydropterin <=> AMP + 6-Hydroxymethyl-7,8-dihydropterin diphosphate (R03503, EC 2.7.6.3). Catalysed by 2-amino-4-hydroxy-6-hydroxymethyldihydropteridine diphosphokinase: folK (FVA74_02350).
9) From the product of step 7: 6-(Hydroxymethyl)-7,8-dihydropterin => Dihydropteroate. 6-(Hydroxymethyl)-7,8-dihydropterin + 4-Aminobenzoate <=> Dihydropteroate + H2O (R03066, EC 2.5.1.15). Catalysed by dihydropteroate synthase: folP (FVA74_11840), folP (FVA74_02340).
10) From the product of step 8: 6-Hydroxymethyl-7,8-dihydropterin diphosphate => Dihydropteroate. 6-Hydroxymethyl-7,8-dihydropterin diphosphate + 4-Aminobenzoate <=> Diphosphate + Dihydropteroate (R03067, EC 2.5.1.15). Catalysed by dihydropteroate synthase: folP.
11) Dihydropteroate => Dihydrofolate. ATP + Dihydropteroate + L-Glutamate <=> ADP + Orthophosphate + Dihydrofolate (R02237, EC 6.3.2.12, 6.3.2.17). Catalysed by dihydrofolate synthase / folylpolyglutamate synthase: FVA74_07570.
12) Dihydrofolate <=> Tetrahydrofolate. Tetrahydrofolate + NAD+ <=> Dihydrofolate + NADH + H+ (R00936, EC 1.5.1.3). Catalysed by dihydrofolate reductase: FVA74_08810. Alternatively: Tetrahydrofolate + NADP+ <=> Dihydrofolate + NADPH + H+ (R00939, EC 1.5.1.3). Catalysed by dihydrofolate reductase: FVA74_08810.

[Further reactions]
GTP => 2,5-Diamino-6-(5-phospho-D-ribosylamino)pyrimidin-4(3H)-one. GTP + 4 H2O <=> Formate + 2,5-Diamino-6-(5-phospho-D-ribosylamino)pyrimidin-4(3H)-one + 2 Orthophosphate (R00425, EC 3.5.4.25). Catalysed by 3,4-dihydroxy 2-butanone 4-phosphate synthase / GTP cyclohydrolase II: ribB (FVA74_03710).
7,8-Dihydroneopterin => 7,8-Dihydroxanthopterin. 7,8-Dihydroneopterin + Oxygen <=> 7,8-Dihydroxanthopterin + Formate + Glycolaldehyde (R11037, EC 1.13.11.81). Catalysed by 7,8-dihydroneopterin aldolase/epimerase/oxygenase: folB.
7,8-Dihydroneopterin <=> 7,8-Dihydromonapterin (R11073, EC 5.1.99.8). Catalysed by 7,8-dihydroneopterin aldolase/epimerase/oxygenase: folB.
Dihydrofolate <=> Folate. Dihydrofolate + NAD+ <=> Folate + NADH + H+ (R02235, EC 1.5.1.3). Catalysed by dihydrofolate reductase: FVA74_08810.
Folate => Tetrahydrofolate. Tetrahydrofolate + 2 NAD+ <=> Folate + 2 NADH + 2 H+ (R00937, EC 1.5.1.3). Catalysed by dihydrofolate reductase: FVA74_08810.
Tetrahydrofolate <=> THF-L-glutamate. ATP + Tetrahydrofolate + L-Glutamate <=> ADP + Orthophosphate + THF-L-glutamate (R00942, EC 6.3.2.17). Catalysed by dihydrofolate synthase / folylpolyglutamate synthase: FVA74_07570.
Folate => Tetrahydrofolate. Tetrahydrofolate + 2 NADP+ <=> Folate + 2 NADPH + 2 H+ (R00940, EC 1.5.1.3). Catalysed by dihydrofolate reductase: FVA74_08810.
Dihydrofolate <=> Folate. Dihydrofolate + NADP+ <=> Folate + NADPH + H+ (R02236, EC 1.5.1.3). Catalysed by dihydrofolate reductase: FVA74_08810.
4a-Hydroxytetrahydrobiopterin => Dihydrobiopterin. 4a-Hydroxytetrahydrobiopterin <=> Dihydrobiopterin + H2O (R04734, EC 4.2.1.96). Catalysed by 4a-hydroxytetrahydrobiopterin dehydratase: FVA74_07780.
7,8-Dihydrobiopterin => Tetrahydrobiopterin. Tetrahydrobiopterin + NADP+ <=> 7,8-Dihydrobiopterin + NADPH + H+ (R11765, EC 1.5.1.3). Catalysed by dihydrofolate reductase: FVA74_08810.
Chorismate => 4-Amino-4-deoxychorismate. Chorismate + L-Glutamine <=> 4-Amino-4-deoxychorismate + L-Glutamate (R01716, EC 2.6.1.85). Catalysed by para-aminobenzoate synthetase component II: FVA74_13425; para-aminobenzoate synthetase component I: pabB (FVA74_07355).
THF-polyglutamate <=> THF-polyglutamate. ATP + THF-polyglutamate(n) + L-Glutamate <=> ADP + Orthophosphate + THF-polyglutamate(n+1) (R04241, EC 6.3.2.17). Catalysed by dihydrofolate synthase / folylpolyglutamate synthase: FVA74_07570.

Name of this pathway: Folate biosynthesis - Salinibacterium sp. dk2585
KEGG pathway sald00790
Class: Metabolism > Metabolism of cofactors and vitamins

[Modules complete in this genome]
Tetrahydrofolate biosynthesis, GTP => THF (M00126)
